2-oxoglutarate decarboxylation to succinyl-CoA

Organism: Medicago truncatula
Source: MtruncatulaCyc table of 20230103 (computationally predicted pathway/genome database)

Identifier: PWY-5084
Synonyms: 2-oxoglutarate dehydrogenase complex; 2-ketoglutarate dehydrogenase complex; 2-oxoglutarate dehydrogenase system; 2-ketoglutarate dehydrogenase system; α-ketoglutarate dehydrogenase system
Pathway class: Respiration
Evidence in the reference record: experimental

Summary (from the reference record of this pathway):
General Information: 2-oxo acid dehydrogenase complexes convert 2-oxo acids to the corresponding acyl-CoA derivatives and produce NADH and CO2 in an irreversible reaction. Five members of this family are known at present, including the pyruvate decarboxylase complex (PDHC, see pyruvate decarboxylation to acetyl CoA), the α-ketoglutarate dehydrogenase complex (OGDHC; this pathway) and the glycine decarboxylase complex (GDHC; see photorespiration). They all function at strategic points in (usually aerobic) catabolic pathways and are subject to stringent control [PMID 9655933]. With the exception of GDHC, the 2-oxo acid dehydrogenase complexes share a common structure. They consist of three main components, namely a 2-oxo acid dehydrogenase (E1), a dihydrolipoamide acyltransferase (E2), and dihydrolipoamide dehydrogenase (E3). In mitochondria, the E1 component is a heterodimer composed of two subunits. E1, which contains a thiamin diphosphate cofactor, catalyzes the binding of the 2-oxo acid to the lipoyl group of E2, which then transfers an acyl group (the nature of the acyl group depends on the particular enzyme) to coenzyme A, forming an acyl-CoA, while reducing the lipoyl group to dihydrolipoyl. E3 then transfers the protons to NAD+, forming NADH and restoring the dihydrolipoyllysine group back to lipoyllysine. The pathway illustrated here presents the reactions catalyzed by the α-ketoglutarate dehydrogenase complex, a key enzyme of the TCA cycle II (plants and fungi). These reactions are summarized by the general reaction 2-oxoglutarate + coenzyme A + NAD+ → succinyl-CoA + CO2 + NADH.

Reactions in order:
1. 2-oxoglutarate + a [2-oxoglutarate dehydrogenase E2 protein] N6-lipoyl-L-lysine + H+ => a [2-oxoglutarate dehydrogenase E2 protein] N6-S-succinyldihydrolipoyl-L-lysine + CO2 (EC 1.2.4.2; 2OXOGLUTDECARB-RXN)
   enzyme: 2-oxoglutarate decarboxylase, encoded by MtrunA17_Chr1g0212551, MtrunA17_Chr7g0222951
   follows step 3
2. coenzyme A + a [2-oxoglutarate dehydrogenase E2 protein] N6-S-succinyldihydrolipoyl-L-lysine => succinyl-CoA + a [2-oxoglutarate dehydrogenase E2 protein] N6-dihydrolipoyl-L-lysine (EC 2.3.1.61; RXN0-1147)
   enzyme: dihydrolipoyltranssuccinylase, encoded by MtrunA17_Chr2g0277631, MtrunA17_Chr5g0444531
3. a [2-oxoglutarate dehydrogenase E2 protein] N6-dihydrolipoyl-L-lysine + NAD+ => a [2-oxoglutarate dehydrogenase E2 protein] N6-lipoyl-L-lysine + NADH + H+ (EC 1.8.1.4; RXN-7716)
   enzyme: dihydrolipoyl dehydrogenase, encoded by MtrunA17_Chr4g0068951, MtrunA17_Chr4g0068201, MtrunA17_Chr2g0294661

Genes (7): MtrunA17_Chr1g0212551, MtrunA17_Chr7g0222951, MtrunA17_Chr2g0277631, MtrunA17_Chr5g0444531, MtrunA17_Chr4g0068951, MtrunA17_Chr4g0068201, MtrunA17_Chr2g0294661
